A KEGG organism pathway
Organism: Zobellella denitrificans (Prokaryotes > Bacteria > other Gammaproteobacteria > Zobellella)
The steps and any description are KEGG's general ones. This genome's genes are matched to them by orthology.

[Reaction sequence 1 (genes listed for only part of it)]
1. Pyruvate => (R)-2-Methylmalate. Reaction R07399. No gene is listed for this step.
2. (R)-2-Methylmalate <=> 2-Methylmaleate. (R)-2-Methylmalate <=> 2-Methylmaleate + H2O (R03896, EC 4.2.1.35). Catalysed by 3-isopropylmalate/(R)-2-methylmalate dehydratase large subunit: AN401_01615; 3-isopropylmalate/(R)-2-methylmalate dehydratase small subunit: leuD (AN401_01610).
3. 2-Methylmaleate <=> D-erythro-3-Methylmalate. 2-Methylmaleate + H2O <=> D-erythro-3-Methylmalate (R03898, EC 4.2.1.35). Catalysed by 3-isopropylmalate/(R)-2-methylmalate dehydratase large subunit: AN401_01615; 3-isopropylmalate/(R)-2-methylmalate dehydratase small subunit: leuD.
4. D-erythro-3-Methylmalate <=> 2-Oxobutanoate. 2-Oxobutanoate + CO2 + NADH + H+ <=> D-erythro-3-Methylmalate + NAD+ (R00994, EC 1.1.1.85). Catalysed by 3-isopropylmalate dehydrogenase: AN401_01620, AN401_07780.

[Further reactions]
  Pyruvate => (S)-2-Acetolactate. (S)-2-Acetolactate + CO2 <=> 2 Pyruvate (R00226, EC 2.2.1.6). Catalysed by acetolactate synthase I/II/III large subunit: AN401_01630, AN401_14360, AN401_18880; acetolactate synthase I/III small subunit: ilvH (AN401_01635); acetolactate synthase II small subunit: AN401_18875.
  Itaconate <=> Itaconyl-CoA. ATP + Itaconate + CoA <=> ADP + Orthophosphate + Itaconyl-CoA (R02404, EC 6.2.1.5). Catalysed by succinyl-CoA synthetase alpha subunit: AN401_12120; succinyl-CoA synthetase beta subunit: sucC (AN401_12125).
  (3S)-Citramalyl-CoA <=> Pyruvate. (3S)-Citramalyl-CoA <=> Acetyl-CoA + Pyruvate (R00237, EC 4.1.3.25). Catalysed by (S)-citramalyl-CoA lyase: AN401_14655.

The pathway described above: C5-Branched dibasic acid metabolism - Zobellella denitrificans
KEGG pathway zdf00660
Class: Metabolism > Carbohydrate metabolism
